2572089.3 (emmamglass/PATHGENN): Nicotinate and nicotinamide metabolism
Organism: TM7 phylum sp. oral taxon 952
5 reactions and 1 gene.
The model file names no subsystems; reactions are grouped by the subsystem or pathway that their identifiers have in BiGG, VMH, KEGG or MetaCyc, so a group may be only a fragment of its pathway.
Gene identifiers with a prefix, such as sthr:BXT84_04510, appear to be sequence matches in KEGG and can belong to other species.

reaction | equation | compartment | EC | gene rule | PMID
rxn02154_c: Deamino-NAD+ nucleotidohydrolase | Deamido-NAD + H2O <-> Nicotinate ribonucleotide + AMP + 2 H+ | cytosol | 3.6.1.22, 3.6.1.9 | sthr:BXT84_04510 | -
rxn02402_c: Nicotinate-Nucleotide:Pyrophosphate Phosphoribosyltransferase (Carboxylating) | CO2 + PPi + Nicotinate ribonucleotide -> Quinolinate + H+ + PRPP | cytosol | 2.4.2.19 | - | -
rxn02988_c: Glycerone Phosphate:Iminosuccinate Alkyltransferase (Cyclizing) | 2 H2O + Phosphate + H+ + Quinolinate -> Glycerone-phosphate + Iminoaspartate | cytosol | 2.5.1.72 | - | -
rxn38181_c: NAD diphosphatase | H2O + NAD -> Nicotinamide ribonucleotide + AMP + 2 H+ | cytosol | 3.6.1.22, 3.6.1.9 | sthr:BXT84_04510 | -
rxn00105_c: ATP:nicotinamide-nucleotide adenylyltransferase | ATP + Nicotinamide ribonucleotide -> NAD + PPi | cytosol | 2.7.7.1, 2.7.7.18 | - | -